Organism: Asparagus officinalis
Source: MapMan bin assignment (PLAZA 5.0)

Genes assigned to this bin (2):
- evm.TU.AsparagusV1_07.2918.V1.1
- evm.TU.AsparagusV1_08.1654.V1.1

MapMan bin: Lipid metabolism > fatty acid biosynthesis > acetyl-CoA carboxylation > polymeric acetyl-CoA carboxylase complex > BC-BCCP-BADC subcomplex > biotin carboxyl carrier subunit (BCCP)
Identifier: 5.1.3.2.3.2
Parent bin: Lipid metabolism > fatty acid biosynthesis > acetyl-CoA carboxylation > polymeric acetyl-CoA carboxylase complex > BC-BCCP-BADC subcomplex
